Pathway: paracetamol response pathway
Species: Chlorocebus sabaeus
Database: Rat Genome Database Pathway Ontology annotations
Description: A pathway triggered by exposure to paracetamol, a widely used analgesic also known as acetaminophen. Paracetamol overdose is associated with hepatic toxicity and a leading cause of liver failure.
Identifier: PW:0001526
Parent terms: is a toxin and toxicant response pathway
Evidence codes: ISO sequence orthology

Genes annotated directly (1):
- CYP2E1 (cytochrome P450 family 2 subfamily E member 1): ISO PMID:22998987
